Cationic antimicrobial peptide (CAMP) resistance - Rickettsia parkeri
KEGG pathway rpp01503
Organism: Rickettsia parkeri (Prokaryotes > Bacteria > Alphaproteobacteria > Rickettsia)
Genes are placed on KEGG's reference pathway by orthology. The organism may not use every step.
Class: Human Diseases > Drug resistance: antimicrobial

## Interactions and regulation (reference wiring, genes placed by orthology)
Key: -> activation, -| inhibition, => induced expression, =| repressed expression, --- binding, -+- dissociation, ..> indirect effect, -/- lost interaction, ... state change.
MC1_00055 [lpxA] -> KDO2-lipid A

## Genes
MC1_00935: periplasmic serine protease [K04771; EC 3.4.21.107]
MC1_01730: outer membrane protein tolC precursor [K12340]
MC1_00055: UDP-N-acetylglucosamine acyltransferase [K00677; EC 2.3.1.129]
